Organism: Rosenbergiella nectarea. Proteins placed by automatic annotation (unreviewed entries).

Member: gamma-glutamyltransferase (EC 2.3.2.2); glutathione gamma-glutamate hydrolase (EC 3.4.19.13). Genes: SAMN05216522_10582 (A0A1H9HVA8)
  an N-terminal (5-L-glutamyl)-[peptide] + an alpha-amino acid = 5-L-glutamyl amino acid + an N-terminal L-alpha-aminoacyl-[peptide] [RHEA:23904]
  an S-substituted glutathione + H2O = an S-substituted L-cysteinylglycine + L-glutamate [RHEA:59468]
  glutathione + H2O = L-cysteinylglycine + L-glutamate [RHEA:28807]

Pathway: glutathione metabolism (sulfur metabolism) in Rosenbergiella nectarea.
